Organism: Populus trichocarpa
Source: MapMan bin assignment (PLAZA 5.0)

Genes assigned to this bin (1):
- LOC7457535 (glycoprotein 3-alpha-L-fucosyltransferase A)

MapMan bin: Protein modification > glycosylation > N-linked glycosylation > complex N-glycan maturation > alpha-1,3-fucosyltransferase
Identifier: 18.1.1.6.8
Parent bin: Protein modification > glycosylation > N-linked glycosylation > complex N-glycan maturation
